A KEGG organism pathway
Organism: Micromys minutus (European harvest mouse)
Projected from a reference pathway through KEGG orthologs, so not all of it need apply to this organism.
Only part of this genome's gene assignments is listed here.

[Reactions]
* Aldophosphamide => 4-Glutathionyl cyclophosphamide. Aldophosphamide + Glutathione <=> 4-Glutathionyl cyclophosphamide + H2O (R08280, EC 2.5.1.18). Catalysed by prostaglandin-H2 D-isomerase / glutathione transferase: HPGDS (308432223); glutathione S-transferase kappa 1: GSTK1 (308432773).
* Citalopram aldehyde => Citalopram propionic acid. Citalopram aldehyde + H2O + Oxygen <=> Citalopram propionic acid + Hydrogen peroxide (R08349, EC 1.2.3.1). Catalysed by aldehyde oxidase: AOX1 (308433108), LOC308433109 (308433109), LOC308433111 (308433111), LOC308433113 (308433113).

Name of this pathway: Drug metabolism - cytochrome P450 - Micromys minutus (European harvest mouse)
KEGG pathway mmiu00982
Class: Metabolism > Xenobiotics biodegradation and metabolism
